Cysteine and methionine metabolism in Brucella suis biovar 1 (strain 1330)
Subsystem of Path2Models BMID000000140790, a genome-scale metabolic model of Brucella suis biovar 1 (strain 1330). It holds 28 reactions and 17 genes.
The model assigns no subsystems; reactions are grouped by the KEGG pathway of their KEGG reaction, so a group may be only a fragment of its pathway. Arrows are two-way because the pipeline did not curate directions.

1. ATP:L-aspartate 4-phosphotransferase (MNXR861_i), EC 2.7.2.4
   ATP + L-aspartate(1-) <=> 4-phosphonato-L-aspartic acid(2-) + ADP  (intracellular)
   Genes: BR_RS08615 [BR1871]

2. L-Aspartate-4-semialdehyde:NADP+ oxidoreductase (phosphorylating) (MNXR832_i), EC 1.2.1.11
   H(+) + 4-phosphonato-L-aspartic acid(2-) + NADPH <=> L-aspartate 4-semialdehyde + NADP(+) + phosphate  (intracellular)
   Genes: BR_RS14185 [BRA0887]

3. L-Homoserine:NAD+ oxidoreductase (MNXR3044_i), EC 1.1.1.3
   H(+) + NADH(2-) + L-aspartate 4-semialdehyde <=> L-homoserine zwitterion + NAD(+)  (intracellular)
   Genes: BR_RS05895 [BR1274]

4. L-homoserine:NADP+ oxidoreductase (MNXR3045_i), EC 1.1.1.3
   H(+) + L-aspartate 4-semialdehyde + NADPH <=> L-homoserine zwitterion + NADP(+)  (intracellular)
   Genes: BR_RS05895 [BR1274]

5. Succinyl-CoA:L-homoserine O-succinyltransferase (MNXR3051_i), EC 2.3.1.46
   CoA + O-succinyl-L-homoserinate(1-) <=> L-homoserine zwitterion + succinyl-CoA(5-)  (intracellular)
   Genes: metA [BRA0486]

6. Methylthioadenosine methylthioribohydrolase (MNXR55735_i), EC 3.2.2.16, 3.2.2.9
   adenine + 5-S-methyl-5-thio-alpha-D-ribofuranose <=> 5'-S-methyl-5'-thioadenosine + H2O  (intracellular)
   Genes: BR_RS11695 [BRA0360]

7. L-cystathionine L-homocysteine-lyase (deaminating; pyruvate-forming) (MNXR1361_i), EC 4.4.1.8
   H2O + L-cystathionine dizwitterion <=> homocysteine zwitterion + NH4(+) + pyruvate  (intracellular)
   Genes: BR_RS03415 [BR0739]

8. O4-succinyl-L-homoserine:hydrogen sulfide S-(3-amino-3-carboxypropyl)transferase (MNXR32404_i), EC 2.5.1.-, 2.5.1.48, 4.2.99.9
   O-succinyl-L-homoserinate(1-) + hydrogen sulfide <=> homocysteine zwitterion + succinate(2-)  (intracellular)
   Genes: BR_RS01430 [BR0305]

9. 5-Methyltetrahydrofolate:L-homocysteine S-methyltransferase (MNXR3495_i), EC 2.1.1.13, 2.1.1.14
   L-methionine zwitterion + (6S)-5,6,7,8-tetrahydrofolate <=> homocysteine zwitterion + 5-methyltetrahydrofolate(2-)  (intracellular)
   Genes: metH [BR0188]

10. S-Adenosyl-L-homocysteine hydrolase (MNXR578_i), EC 3.3.1.1
   S-adenosyl-L-homocysteine + H2O <=> homocysteine zwitterion + adenosine  (intracellular)
   Genes: ahcY [BR2097]

11. O-acetyl-L-homoserine:hydrogen sulfide S-(3-amino-3-carboxypropyl)transferase (MNXR30666_i), EC 2.5.1.49, 4.2.99.10, 4.2.99.8
   O-acetyl-L-homoserine zwitterion + hydrogen sulfide <=> homocysteine zwitterion + acetate  (intracellular)
   Genes: BR_RS03660 [BR0793]

12. O3-acetyl-L-serine:hydrogen-sulfide 2-amino-2-carboxyethyltransferase (MNXR30965_i), EC 2.5.1.47, 2.5.1.49, 2.5.1.65, 4.2.99.8
   acetate + L-cysteine zwitterion <=> O-acetyl-L-serine zwitterion + hydrogen sulfide  (intracellular)
   Genes: BR_RS03660 [BR0793] or BR_RS04870 [BR1053]

13. acetyl-CoA:L-serine O-acetyltransferase (MNXR4808_i), EC 2.3.1.30
   CoA + O-acetyl-L-serine zwitterion <=> acetyl-CoA(4-) + L-serine  (intracellular)
   Genes: cysE [BR1262]

14. L-Serine hydro-lyase (MNXR4815_i), EC 4.3.1.17
   2-aminoacrylic acid + H2O <=> L-serine  (intracellular)
   Genes: BR_RS05450 [BR1175]

15. L-Cysteine hydrogen-sulfide-lyase (deaminating; pyruvate-forming) (MNXR32753_i), EC 4.1.99.1, 4.4.1.1, 4.4.1.8
   H2O + L-cysteine zwitterion <=> H(+) + NH4(+) + pyruvate + hydrogen sulfide  (intracellular)
   Genes: BR_RS03415 [BR0739]

16. L-methionine methanethiol-lyase (deaminating;2-oxobutanoate-forming) (MNXR3491_i), EC 4.4.1.11
   H2O + L-methionine zwitterion <=> NH4(+) + 2-oxobutanoate + methanethiol  (intracellular)
   Genes: BR_RS09045 [BR1965]

17. L-Cystine L-Cysteine-lyase (deaminating) (MNXR1351_i), EC 4.4.1.1, 4.4.1.8
   H2O + L-cystine zwitterion <=> NH4(+) + pyruvate + 3-disulfanyl-L-alanine zwitterion  (intracellular)
   Genes: BR_RS03415 [BR0739]

18. 3-Mercaptopyruvate:cyanide sulfurtransferase (MNXR5885_i), EC 2.8.1.2
   pyruvate + trioxidosulfanidosulfate(1-) <=> 3-mercaptopyruvate + HSO(3)(-)  (intracellular)
   Genes: sseA [BR1055]

19. L-cysteine:2-oxoglutarate aminotransferase (MNXR1357_i), EC 2.6.1.1
   2-oxoglutarate + L-cysteine zwitterion <=> 3-mercaptopyruvate + glutamate(1-)  (intracellular)
   Genes: BR_RS06905 [BR1495]

20. L-Cysteine:2-oxoglutarate aminotransferase (MNXR30967_i), EC 2.6.1.1, 2.6.1.3
   2-oxoglutarate + L-cysteine zwitterion <=> 3-mercaptopyruvate + L-glutamate  (intracellular)
   Genes: BR_RS06905 [BR1495]

21. L-cysteate:2-oxoglutarate aminotransferase (MNXR31786_i), EC 2.6.1.1
   2-oxoglutarate + L-cysteate(1-) <=> 3-sulfonatopyruvate(2-) + L-glutamate  (intracellular)
   Genes: BR_RS06905 [BR1495]

22. 3-sulfino-L-alanine:2-oxoglutarate aminotransferase (MNXR54915_i), EC 2.6.1.-, 2.6.1.1
   2-oxoglutarate + 3-sulfino-L-alanine <=> 3-sulfinyl-pyruvate + L-glutamate  (intracellular)
   Genes: BR_RS06905 [BR1495]

23. O-acetyl-L-homoserine acetate-lyase (L-homocysteine forming) (MNXR14935_i), EC 2.5.1.49
   H(+) + thioredoxin + trioxidosulfanidosulfate(1-) + O-acetyl-L-homoserine zwitterion <=> homocysteine zwitterion + thioredoxin disulfide + acetate + HSO(3)(-)  (intracellular)
   Genes: BR_RS03660 [BR0793]

24. S-Adenosyl-L-methionine:L-homocysteine S-methyltransferase (MNXR2929_i), EC 2.1.1.-, 2.1.1.10
   H(+) + S-adenosyl-L-homocysteine + L-methionine zwitterion <=> homocysteine zwitterion + S-adenosyl-L-methionine  (intracellular)
   Genes: metH [BR0188]

25. ATP:L-methionine S-adenosyltransferase (MNXR3487_i), EC 2.5.1.6
   H2O + ATP + L-methionine zwitterion <=> diphosphate(3-) + S-adenosyl-L-methionine + phosphate  (intracellular)
   Genes: metK [BR2160]

26. Trimethylaminoacetate:L-homosysteine S-methyltransferase (MNXR949_i), EC 2.1.1.5
   homocysteine zwitterion + betaine <=> N,N-dimethylglycine zwitterion + L-methionine zwitterion  (intracellular)
   Genes: metH [BR0188]

27. 5-Methyltetrahydropteroyltri-L-glutamate:L-homocysteine S-methyltransferase (MNXR7613_i), EC 2.1.1.14
   homocysteine zwitterion + 5-methyltetrahydropteroyltri-L-glutamate(4-) <=> tetrahydropteroyltri-L-glutamate(4-) + L-methionine zwitterion  (intracellular)
   Genes: metH [BR0188]

28. S-Adenosyl-L-homocysteine homocysteinylribohydrolase (MNXR579_i), EC 3.2.2.9
   adenine + S-(5-deoxy-D-ribos-5-yl)-L-homocysteine zwitterion <=> S-adenosyl-L-homocysteine + H2O  (intracellular)
   Genes: BR_RS11695 [BRA0360]

Genes: BR_RS08615, BR_RS14185, BR_RS05895, BR_RS01430, BR_RS11695, metH, BR_RS03415, metK, ahcY, BR_RS09045, BR_RS03660, BR_RS04870, cysE, BR_RS05450, BR_RS06905, sseA, metA